Organism: Prasinoderma coloniale
Source: MapMan bin assignment (PLAZA 5.0)

Genes assigned to this bin (1):
- PRCOL_00005945

MapMan bin: Photosynthesis > photophosphorylation > photosystem II > LHC-II complex > component LHCb1/2/3
Identifier: 1.1.1.1.1
Parent bin: Photosynthesis > photophosphorylation > photosystem II > LHC-II complex
